Coenzyme metabolism > thiamine pyrophosphate biosynthesis > thiazole biosynthesis > biosynthetic protein (Thi4)
Vanilla planifolia, MapMan bin assignment (PLAZA 5.0)

Identifier: 7.2.2.1
Parent bin: Coenzyme metabolism > thiamine pyrophosphate biosynthesis > thiazole biosynthesis

Genes assigned to this bin (2):
- HPP92_012325
- HPP92_012391
